One subsystem of EMBL GEMs Negativibacillus massiliensis Marseille P3213, a genome-scale metabolic model of Negativibacillus massiliensis Marseille P3213: 3 reactions and 3 genes.
The model file names no subsystems; reactions are grouped by the subsystem or pathway that their identifiers have in BiGG, VMH, KEGG or MetaCyc, so a group may be only a fragment of its pathway.

reaction | equation | compartment | EC | gene rule | PMID
Glutamine synthetase | ATP + L-Glutamate + Ammonium -> ADP + L-Glutamine + H+ + Phosphate | cytosol | 6.3.1.2 | BQ5375_RS03150 [WP_076917398_1] | -
Glutaminase | L-Glutamine + H2O -> L-Glutamate + Ammonium | cytosol | 6.3.5.5 | glsA [WP_022131440_1] | -
Glutamate dehydrogenase (NADP) | L-Glutamate + H2O + NADP+ <-> 2-Oxoglutarate + H+ + NADPH + Ammonium | cytosol | 1.4.1.4 | gdhA [WP_076917609_1] | -

Subsystem: Glutamate metabolism